Calvin cycle in Methylobacterium nonmethylotrophicum

Class: Carbohydrate biosynthesis. Proteins placed by automatic annotation (unreviewed entries).

Member: fructose-bisphosphate aldolase (EC 4.1.2.13). Genes: EU555_15870 (A0A4Z0NNV5)
  beta-D-fructose 1,6-bisphosphate = D-glyceraldehyde 3-phosphate + dihydroxyacetone phosphate [RHEA:14729]
